Organism: Brassica napus
Source: MapMan bin assignment (PLAZA 5.0)

SP family (169):
C08p12350, C03p36440, A09p19330, A06p37620, A06p07920, A05p28440, A05p20260, A07p04690, C09p33160, C03p40460, A03p49870, A09p44650, A06p05750, A03p41480, A05p03710, C01p44200, A07p42780, C05p07000, C01p26300, C05p62040, C03p49770, A03p47110, C05p43880, C08p48290, A01p34780,
C05p63720, C01p44210, C07p45220, A06p03230, C06p51390, A06p15640, C05p61820, C01p44160, A05p42420, C07p40610, A08p34900, C07p24020, A01p27140, C07p07560, C05p06940, C01p36090, C09p14050, A01p34730, A06p05790, C07p41730, C01p15400, C05p34010, C01p34550, C07p44290, C09p51330,
C09p24370, A01p23420, C07p02860, A07p28950, A03p40870, C04p70360, C09p01620, C03p50780, C08p49760, A09p11930, BNapus_Darmor_BZH_scaffold_78p01080, A06p16830, C09p06440, C05p44700, C07p06740, C01p45200, A02p38590, C03p76480, C03p79990, A09p01500, A02p03900, A01p03250, A09p65670, A06p05770, C08p20400,
A03p46290, C08p12360, C08p02970, A07p04710, A09p59320, A07p04680, A08p29210, C07p41780, A05p28420, C09p13030, C01p03600, A08p24630, C06p42960, C01p02420, C06p28740, A09p26120, A05p44090, A07p40810, A06p36770, C02p40100, C04p04400, C08p42580, A05p42080, C05p09530, C07p61840,
BNapus_Darmor_BZH_scaffold_78p01070, C06p49200, A02p38610, A03p34440, A03p07580, A07p26350, A01p21020, A09p65680, A08p34890, A02p38560, C02p32390, C05p05400, A01p35600, A03p33190, C02p58040, C05p61310, C07p07510, C01p44140, A04p32670, A05p42410, A09p05860, A08p08180, C09p60850, C05p06990, A10p05920,
C05p62030, C01p44190, BNapus_Darmor_BZH_scaffold_129p00030, A08p22330, A09p64490, C04p64710, C06p32720, C09p57660, A03p64400, C03p08810, C03p38180, C01p44220, A07p33910, A02p25280, C08p49750, A09p11020, C02p57970, A01p34720, C06p05400, C08p26750, A10p22900, A07p16330, C02p08700, A05p29200, A07p01410,
A07p04250, C03p40440, A03p31280, A10p16280, A03p30190, C01p29050, C07p47930, C05p19390, A08p35700, A02p19790, C05p43870, A01p34800, A01p02220, A01p34810, A10p20790, A01p12800, C03p41900, C05p17870, A04p27200

Nitrate transporter (28):
A01p26550, A09p66030, C03p69740, A02p02620, C01p33790, C05p06210, A10p17980, C05p06220, A09p66020, C09p53500, A10p18000, C08p50190, C09p53530, C08p50180, A06p05170, C02p07100, A01p26560, BNapus_Darmor_BZH_scaffold_38p00170, C02p11470, A06p21620, C08p03510, C08p15750, C03p69670, A08p32540, A08p35320,
C01p33800, A06p05160, A06p21590

N-acetylglucosamine transporter (2):
C08p43580, A09p60140

Organic anion transporter (6):
A04p17190, A06p31230, A06p32550, C03p60000, C03p61750, C04p52030

Iron-regulated metal cation transporter (8):
C04p09080, C04p09070, A02p39000, A03p01250, C03p01610, C07p40260, C02p58590, A05p07590

ATP:ADP antiporter (8):
A06p11560, A07p26610, A07p45340, A08p31550, C05p13710, C06p29080, C06p54190, C08p17230

Molybdate anion transporter (13):
A01p19150, A01p19160, A04p17680, A06p18410, A09p57100, C01p24060, C01p24070, C03p65680, C04p52420, C04p52440, C04p52460, C08p24320, C08p40120

Anion transporter (63):
A01p03590, A01p11390, A02p12700, A02p29000, A03p06450, A03p16920, A03p21960, A03p45930, A03p51880, A04p21350, A04p23070, A04p26310, A04p26320, A04p29870, A05p07150, A05p15150, A05p44450, A06p11770, A06p15160, A06p46710, A07p18650, A07p26730, A07p26740, A07p29230, A07p45140,
A08p14330, A08p16440, A09p11070, A09p34750, A10p24300, C01p03880, C01p13440, C02p20780, C02p46080, C03p07450, C03p19930, C03p26040, C03p57280, C03p82000, C03p85280, C04p08540, C04p13280, C04p13580, C04p14690, C04p20220, C04p23390, C04p57280, C04p59180, C04p63710, C04p63720,
C04p67100, C05p13960, C05p17350, C05p30720, C06p29260, C06p29300, C06p33130, C06p53970, C07p28270, C07p50390, C09p13070, C09p62980, C09p75030

Transporter (9):
C02p04340 A02p22030 A01p02110 C01p02290 C07p04170 A02p00400 C02p35420 C07p04140 A07p02100

DHA-1 family (30):
A07p04120, C09p62640, C09p63410, C07p08160, C03p07170, A09p15730, A05p23850, C09p19020, C09p34620, C02p42790, C09p63340, A10p24580, A09p13340, C09p13160, A08p13110, C09p62560, C03p57730, A09p27300, A03p06160, C09p15840, A02p27030, C07p06520, C01p17610, A09p11170, C03p57770,
C09p63330, A01p14300, A03p46210, C02p06410, A02p02150

OCT family (35):
A01p40470, A02p13750, A02p18620, A02p22770, A02p22790, A03p38000, A05p28130, A06p12290, A06p12300, A07p27160, A07p39170, A07p44440, A07p44480, A08p31350, C01p52060, C02p22120, C02p30830, C02p30850, C02p36560, C02p36600, C03p46080, C05p14520, C05p14530, C05p14540, C05p14550,
C05p14570, C05p14580, C05p14590, C05p43580, C06p29910, C06p47360, C06p53250, C06p53290, C06p53300, C08p17470

Sugar transporter (24):
C02p50960, A07p30520, C07p60570, A09p65240, C08p49190, A07p38050, C09p70680, A10p30270, C02p29180, C07p20960, C07p33530, A03p62880, C06p45960, C05p21840, C03p02960, A02p33150, A07p14230, A06p06660, A09p42030, C05p08120, A03p02610, A06p43420, C06p35290, A02p17510

Small transporter (21):
A02p00680, C04p66590, C02p21900, C02p04680, C06p53540, A10p12200, A06p35800, A04p25580, C05p02740, C06p38900, A05p13460, C07p42750, C04p62720, A10p02980, C09p45420, C04p17580, C06p50070, A07p41690, C02p59860, A02p39980, A07p44720

Phosphate transporter (66):
A02p20700, A02p27810, A02p27820, A02p27830, A02p27840, A02p27860, A03p18570, A03p21760, A03p41470, A04p05150, A04p27490, A04p29710, A05p07260, A05p07270, A05p07280, A06p16860, A06p47890, A06p47900, A06p47910, A07p28490, A07p42070, A07p42080, A07p42090, A08p29190, A09p20050,
A09p20340, A09p20350, A09p20360, A09p20430, A09p20440, A09p20450, A09p47640, C02p33020, C02p43910, C02p43920, C02p43930, C02p43940, C02p43950, C02p43960, C02p43990, C03p21630, C03p25770, C04p08730, C04p37810, C04p65010, C04p66990, C05p19420, C05p19440, C06p32040, C06p50630,
C06p50640, C06p50650, C06p50660, C07p25930, C07p25940, C07p25950, C08p20420, C08p29850, C09p25440, C09p25720, C09p25730, C09p25740, C09p25780, C09p25800, C09p25810, C09p25820

Phosphate transporter (15):
A02p06220, A02p24100, A03p32210, A04p29170, A05p15740, A06p20580, A06p47220, A09p00520, BNapus_Darmor_BZH_scaffold_38p01620, C03p39250, C03p71160, C04p21160, C04p66380, C07p27170, C09p00340

Organic phosphate/glycerol-3-phosphate permease (17):
A01p09630, A01p16490, A03p50530, A04p28730, A06p20250, A07p04010, A08p11070, A08p13220, A09p19260, A10p29150, C01p11200, C01p20700, C03p71520, C04p26810, C04p53500, C07p06370, C07p48850

Anion transporter (198):
C09p74560, C03p24600, C05p21700, C02p07400, C03p72800, A03p52870, C09p30570, C06p35150, C06p41340, A07p34990, A02p29640, A09p17910, A08p15020, A07p30380, C04p09590, C02p29400, A07p31940, A07p21860, A02p38410, C08p47690, A07p30360, A02p29600, A06p29510, A06p29420, A01p37910,
A09p07810, A05p44640, C01p15620, A06p01990, C06p43690, A02p16200, A06p10660, A02p29610, C07p51310, C02p57740, A09p13060, C06p35170, C01p48090, C06p07430, A01p12970, A04p30920, A08p30110, C07p40350, A01p28750, C03p89990, C02p24990, C09p30560, A05p07940, C08p19030, C06p35160,
C02p50160, A01p25730, C01p32480, A09p33740, A07p36280, C09p22290, C02p29420, C06p12390, C08p45580, C03p66900, C05p31890, C02p46970, C05p38550, C03p54530, A05p24840, C01p33690, A06p37890, C03p72210, C06p46320, C02p24220, C09p65240, C02p46950, C07p21070, C01p15640, A02p01890,
C08p29180, C09p15470, A01p36250, C04p38650, C04p01990, C08p15220, C01p42580, A02p17720, A09p47140, A02p17690, A05p27090, C07p58620, A04p05810, A08p27090, A09p23720, C04p38370, C07p19890, A09p47400, A09p59620, C07p25680, C04p47550, A03p20930, C08p42920, C09p56550, C02p27010,
C08p21610, C02p05210, A06p27390, A09p42200, C06p43640, C03p26990, C03p83120, A09p32810, A07p36290, C04p24670, A09p64090, A02p32580, C03p54540, A04p05640, A07p30410, A03p44150, C05p50320, A09p21980, A02p15190, A07p30400, A06p21300, A10p20080, A09p42190, A01p26480, A07p13620,
C03p70140, A09p22050, C07p19860, A09p23730, A06p19700, C05p23820, C03p70110, C05p24070, A02p29590, C06p35140, A09p07800, C02p29440, A02p17710, A02p42460, A06p43880, A05p08070, A06p09380, C05p11060, C09p62120, A10p26200, A09p62000, C07p32860, C09p28170, A07p13270, A07p14320,
C09p28160, C06p36540, C05p17290, A03p22750, C02p06110, C08p29410, A09p46860, A10p23800, A07p30370, A06p15100, A05p33320, C05p21690, A02p02790, A07p36300, A07p13290, C09p08780, A10p33640, C01p36420, A01p33320, A08p32990, C06p21740, C05p41830, A03p44170, C02p62380, A08p28480,
C08p29660, A07p38250, C09p62200, C06p43660, C04p10000, A07p30390, C04p22690, A07p19110, C06p35130, C03p64110, C03p72790, C04p68300, A02p14790, C06p37510, A05p01720, A07p31340, C09p75220, A08p27080, A07p17730, C03p64010, C09p28180, A09p22000, C05p12570

MapMan bin: Solute transport > carrier-mediated transport > MFS superfamily
Identifier: 24.2.2
Parent bin: Solute transport > carrier-mediated transport
Child terms with annotated genes: Solute transport > carrier-mediated transport > MFS superfamily > SP family (169); Solute transport > carrier-mediated transport > MFS superfamily > nitrate transporter (NRT2) (28); Solute transport > carrier-mediated transport > MFS superfamily > N-acetylglucosamine transporter (NGT) (2); Solute transport > carrier-mediated transport > MFS superfamily > organic anion transporter (OATP) (6); Solute transport > carrier-mediated transport > MFS superfamily > iron-regulated metal cation transporter (FPN) (8); Solute transport > carrier-mediated transport > MFS superfamily > ATP:ADP antiporter (NTT) (8); Solute transport > carrier-mediated transport > MFS superfamily > molybdate anion transporter (MOT2) (13); Solute transport > carrier-mediated transport > MFS superfamily > anion transporter (Fabaceae-N70) (63); Solute transport > carrier-mediated transport > MFS superfamily > solute transporter (UNE2) (9); Solute transport > carrier-mediated transport > MFS superfamily > DHA-1 family (30); Solute transport > carrier-mediated transport > MFS superfamily > OCT family (35); Solute transport > carrier-mediated transport > MFS superfamily > sugar transporter (SUT/SUC) (24); Solute transport > carrier-mediated transport > MFS superfamily > small solute transporter (BT1) (21); Solute transport > carrier-mediated transport > MFS superfamily > phosphate transporter (PHT1) (66); Solute transport > carrier-mediated transport > MFS superfamily > phosphate transporter (PHT4) (15); Solute transport > carrier-mediated transport > MFS superfamily > organic phosphate/glycerol-3-phosphate permease (G3P) (17); Solute transport > carrier-mediated transport > MFS superfamily > anion transporter (NRT1/PTR) (198)
